MapMan bin: Phytohormone action > jasmonic acid > biosynthesis > allene oxidase cyclase (AOC)
Species: Vaccinium macrocarpon
Database: MapMan bin assignment (PLAZA 5.0)
Identifier: 11.7.1.4
Parent bin: Phytohormone action > jasmonic acid > biosynthesis

Genes assigned to this bin (3):
- vmacro05574
- vmacro10533
- vmacro18105
